Araha.4235s0023 targets
Arabidopsis halleri, PlantRegMap

Method: promoter scan with the factor's binding motif, no further support

Genes with the motif in their promoter (1230):
Araha.0018s0025, Araha.0018s0026, Araha.0018s0028, Araha.0028s0012, Araha.0091s0019, Araha.0098s0001, Araha.0105s0007, Araha.0111s0004, Araha.0129s0001, Araha.0146s0003, Araha.0152s0010, Araha.0173s0018, Araha.0183s0002, Araha.0211s0001, Araha.0253s0001, Araha.0256s0001, Araha.0278s0002, Araha.0297s0010, Araha.0303s0012, Araha.0321s0006, Araha.0323s0001, Araha.0330s0005, Araha.0330s0010, Araha.0337s0001, Araha.0354s0001,
Araha.0368s0015, Araha.0374s0002, Araha.0386s0006, Araha.0395s0005, Araha.0395s0007, Araha.0400s0002, Araha.0403s0003, Araha.0439s0004, Araha.0488s0003, Araha.0490s0007, Araha.0513s0001, Araha.0513s0002, Araha.0513s0003, Araha.0518s0003, Araha.0525s0009, Araha.0529s0010, Araha.0550s0032, Araha.0550s0052, Araha.0550s0053, Araha.0568s0013, Araha.0620s0013, Araha.0625s0003, Araha.0625s0004, Araha.0642s0001, Araha.0650s0015,
Araha.0656s0013, Araha.0656s0015, Araha.0656s0018, Araha.0656s0019, Araha.0684s0004, Araha.0738s0001, Araha.0764s0001, Araha.0783s0007, Araha.0783s0008, Araha.0843s0001, Araha.0858s0005, Araha.0879s0008, Araha.0881s0003, Araha.0881s0007, Araha.0887s0012, Araha.0889s0001, Araha.0889s0002, Araha.0890s0003, Araha.0890s0004, Araha.0892s0003, Araha.0898s0007, Araha.0971s0009, Araha.0971s0011, Araha.0971s0016, Araha.0972s0001,
Araha.0993s0003, Araha.10007s0012, Araha.10017s0010, Araha.10037s0003, Araha.1006s0001, Araha.1006s0002, Araha.10072s0008, Araha.10139s0011, Araha.10191s0008, Araha.10201s0002, Araha.10219s0006, Araha.10220s0005, Araha.10230s0003, Araha.10230s0012, Araha.10277s0003, Araha.10283s0005, Araha.10304s0001, Araha.10429s0001, Araha.10463s0001, Araha.10590s0001, Araha.10590s0008, Araha.10593s0001, Araha.1061s0008, Araha.1062s0008, Araha.10643s0008,
Araha.10643s0009, Araha.10656s0011, Araha.10772s0011, Araha.10778s0002, Araha.10789s0012, Araha.10795s0001, Araha.10825s0001, Araha.1084s0010, Araha.1084s0032, Araha.10851s0001, Araha.10862s0002, Araha.10862s0008, Araha.10862s0009, Araha.1089s0011, Araha.10914s0001, Araha.10949s0001, Araha.10959s0002, Araha.10968s0003, Araha.10968s0004, Araha.10973s0012, Araha.10976s0001, Araha.11010s0008, Araha.11074s0002, Araha.11100s0001, Araha.11127s0003,
Araha.11237s0003, Araha.11242s0004, Araha.11242s0005, Araha.11242s0013, Araha.11325s0003, Araha.1132s0001, Araha.11355s0007, Araha.11357s0008, Araha.1135s0001, Araha.11372s0004, Araha.11379s0002, Araha.1138s0013, Araha.1138s0018, Araha.1138s0028, Araha.11396s0006, Araha.11433s0001, Araha.11474s0004, Araha.11551s0006, Araha.11551s0011, Araha.11551s0019, Araha.11551s0021, Araha.11582s0001, Araha.1159s0013, Araha.11640s0001, Araha.11660s0008,
Araha.11664s0011, Araha.11664s0012, Araha.11715s0002, Araha.11715s0003, Araha.11737s0002, Araha.11737s0003, Araha.11737s0004, Araha.11756s0016, Araha.11756s0028, Araha.11756s0052, Araha.11756s0159, Araha.11756s0176, Araha.11756s0233, Araha.11756s0249, Araha.11756s0251, Araha.11756s0265, Araha.11756s0372, Araha.11756s0422, Araha.11756s0426, Araha.11794s0001, Araha.11917s0003, Araha.1192s0002, Araha.11952s0007, Araha.1197s0003, Araha.12043s0001,
Araha.12053s0012, Araha.12053s0013, Araha.12053s0014, Araha.12057s0003, Araha.12066s0002, Araha.12073s0014, Araha.12073s0015, Araha.12090s0004, Araha.12092s0001, Araha.12096s0001, Araha.12115s0001, Araha.1212s0006, Araha.12146s0010, Araha.12162s0006, Araha.12168s0009, Araha.12226s0002, Araha.12255s0002, Araha.12285s0005, Araha.12285s0006, Araha.12369s0007, Araha.12397s0010, Araha.12408s0005, Araha.1240s0003, Araha.12420s0004, Araha.12450s0003,
Araha.12450s0004, Araha.1246s0003, Araha.12521s0003, Araha.12546s0002, Araha.12619s0006, Araha.1261s0005, Araha.12632s0007, Araha.12632s0008, Araha.12666s0017, Araha.12666s0019, Araha.12684s0003, Araha.12708s0001, Araha.12732s0003, Araha.12732s0009, Araha.12732s0010, Araha.12732s0020, Araha.12732s0028, Araha.12795s0008, Araha.12795s0009, Araha.12795s0010, Araha.12798s0006, Araha.12821s0005, Araha.12824s0006, Araha.12896s0003, Araha.1295s0014,
Araha.1295s0022, Araha.12964s0005, Araha.12985s0006, Araha.1298s0015, Araha.12995s0001, Araha.13048s0006, Araha.1306s0002, Araha.13094s0001, Araha.13097s0001, Araha.13143s0001, Araha.13143s0003, Araha.13178s0005, Araha.13184s0015, Araha.13232s0001, Araha.1323s0017, Araha.1325s0003, Araha.1325s0009, Araha.1329s0013, Araha.13466s0001, Araha.13513s0003, Araha.13516s0018, Araha.13525s0012, Araha.1353s0008, Araha.13651s0008, Araha.13672s0006,
Araha.13672s0012, Araha.13672s0013, Araha.13692s0001, Araha.13696s0005, Araha.13696s0007, Araha.13706s0003, Araha.1373s0012, Araha.13863s0002, Araha.13863s0005, Araha.13920s0008, Araha.13924s0004, Araha.13924s0009, Araha.14007s0016, Araha.14007s0017, Araha.1403s0011, Araha.1403s0012, Araha.1403s0015, Araha.14055s0004, Araha.14088s0006, Araha.14089s0002, Araha.14127s0001, Araha.1412s0007, Araha.1412s0010, Araha.14169s0003, Araha.14169s0008,
Araha.14171s0001, Araha.14186s0002, Araha.14227s0002, Araha.1426s0002, Araha.14349s0003, Araha.1435s0001, Araha.1448s0010, Araha.14499s0001, Araha.14540s0009, Araha.14546s0001, Araha.14574s0001, Araha.14593s0002, Araha.1474s0004, Araha.1474s0010, Araha.14840s0003, Araha.14898s0001, Araha.14910s0003, Araha.14940s0002, Araha.1503s0006, Araha.15123s0001, Araha.1512s0002, Araha.15162s0003, Araha.15162s0004, Araha.1523s0006, Araha.15276s0002,
Araha.15447s0011, Araha.15452s0006, Araha.1545s0006, Araha.1545s0013, Araha.1545s0014, Araha.15521s0012, Araha.15603s0001, Araha.15617s0002, Araha.15627s0023, Araha.15678s0001, Araha.15705s0010, Araha.15719s0007, Araha.15732s0001, Araha.1578s0006, Araha.1578s0019, Araha.15811s0005, Araha.15828s0001, Araha.15828s0003, Araha.15831s0001, Araha.15917s0001, Araha.15929s0005, Araha.15990s0002, Araha.15990s0004, Araha.16057s0004, Araha.16057s0006,
Araha.16085s0001, Araha.1610s0012, Araha.16110s0002, Araha.16110s0010, Araha.16112s0004, Araha.16118s0002, Araha.16118s0004, Araha.1612s0018, Araha.1612s0025, Araha.1614s0005, Araha.16151s0001, Araha.16153s0002, Araha.16153s0003, Araha.16153s0004, Araha.1623s0004, Araha.1623s0012, Araha.16261s0010, Araha.16313s0006, Araha.1635s0004, Araha.16400s0007, Araha.16425s0001, Araha.16445s0004, Araha.1644s0003, Araha.16488s0010, Araha.16492s0002,
Araha.16503s0002, Araha.16574s0004, Araha.16626s0001, Araha.16662s0001, Araha.16722s0002, Araha.16726s0002, Araha.16798s0004, Araha.16804s0009, Araha.16804s0011, Araha.16804s0019, Araha.16824s0001, Araha.16829s0001, Araha.16916s0003, Araha.16942s0002, Araha.16970s0001, Araha.17000s0003, Araha.17006s0011, Araha.17080s0007, Araha.17083s0005, Araha.17083s0010, Araha.17115s0001, Araha.17220s0001, Araha.17269s0001, Araha.1729s0006, Araha.17302s0001,
Araha.17306s0004, Araha.17360s0001, Araha.17376s0002, Araha.17406s0001, Araha.1742s0002, Araha.1744s0001, Araha.1744s0008, Araha.1744s0012, Araha.17454s0003, Araha.17534s0002, Araha.17548s0002, Araha.17548s0003, Araha.17586s0001, Araha.17586s0003, Araha.17613s0007, Araha.17613s0008, Araha.17616s0011, Araha.17634s0003, Araha.17647s0002, Araha.17647s0004, Araha.17654s0001, Araha.17654s0003, Araha.17708s0002, Araha.17727s0001, Araha.17727s0002,
Araha.17735s0001, Araha.17749s0001, Araha.17796s0001, Araha.17897s0001, Araha.1790s0002, Araha.17924s0002, Araha.17959s0002, Araha.18004s0003, Araha.18004s0004, Araha.18075s0003, Araha.18075s0006, Araha.18191s0001, Araha.1819s0002, Araha.1822s0005, Araha.18276s0001, Araha.18293s0003, Araha.18319s0006, Araha.18327s0003, Araha.18327s0004, Araha.1835s0014, Araha.18407s0002, Araha.18479s0018, Araha.18528s0004, Araha.1853s0001, Araha.18545s0008,
Araha.1854s0007, Araha.1865s0008, Araha.18696s0011, Araha.18750s0002, Araha.18775s0001, Araha.18863s0002, Araha.18890s0006, Araha.19012s0001, Araha.19039s0002, Araha.1906s0002, Araha.1909s0001, Araha.19152s0003, Araha.19157s0009, Araha.19157s0013, Araha.19218s0005, Araha.19287s0004, Araha.19350s0009, Araha.19413s0007, Araha.19449s0016, Araha.19457s0002, Araha.19466s0008, Araha.19476s0002, Araha.1947s0009, Araha.1947s0010, Araha.19538s0005,
Araha.1964s0003, Araha.1976s0002, Araha.1976s0005, Araha.19829s0003, Araha.19845s0003, Araha.19845s0004, Araha.19845s0012, Araha.19845s0015, Araha.1984s0001, Araha.1985s0001, Araha.19868s0003, Araha.19885s0001, Araha.19896s0001, Araha.19926s0010, Araha.19929s0001, Araha.20257s0003, Araha.2031s0005, Araha.20322s0001, Araha.2048s0002, Araha.20560s0005, Araha.20560s0009, Araha.20565s0006, Araha.2056s0009, Araha.2056s0010, Araha.20597s0003,
Araha.20624s0002, Araha.20633s0002, Araha.20658s0002, Araha.20765s0001, Araha.20765s0003, Araha.20765s0004, Araha.20765s0007, Araha.20846s0001, Araha.2084s0010, Araha.20856s0001, Araha.20861s0001, Araha.20917s0002, Araha.2099s0011, Araha.21010s0007, Araha.21076s0007, Araha.21099s0005, Araha.21110s0002, Araha.21147s0004, Araha.21181s0001, Araha.21183s0001, Araha.2119s0006, Araha.2119s0012, Araha.2124s0003, Araha.2124s0005, Araha.21275s0003,
Araha.21283s0003, Araha.21295s0002, Araha.21305s0002, Araha.2130s0005, Araha.2131s0001, Araha.21335s0004, Araha.2133s0001, Araha.2138s0007, Araha.2138s0008, Araha.21506s0005, Araha.2152s0045, Araha.2152s0047, Araha.21556s0001, Araha.21615s0003, Araha.21679s0006, Araha.21767s0001, Araha.2177s0015, Araha.21824s0001, Araha.21834s0002, Araha.2190s0001, Araha.2192s0004, Araha.22010s0001, Araha.22085s0003, Araha.2211s0001, Araha.2214s0011,
Araha.22153s0001, Araha.22283s0002, Araha.22287s0007, Araha.22287s0009, Araha.22287s0011, Araha.22300s0007, Araha.2234s0005, Araha.22514s0001, Araha.22521s0001, Araha.22556s0001, Araha.22585s0002, Araha.22650s0005, Araha.22650s0006, Araha.22779s0004, Araha.22795s0004, Araha.2280s0006, Araha.2280s0009, Araha.2292s0006, Araha.2296s0001, Araha.2296s0007, Araha.2296s0023, Araha.2301s0007, Araha.23046s0001, Araha.23046s0004, Araha.23055s0001,
Araha.2306s0007, Araha.2310s0019, Araha.2321s0005, Araha.23328s0004, Araha.23330s0010, Araha.23363s0003, Araha.23368s0006, Araha.23368s0007, Araha.23390s0001, Araha.23435s0004, Araha.23444s0011, Araha.23444s0013, Araha.23460s0004, Araha.23508s0002, Araha.23599s0002, Araha.23599s0008, Araha.2361s0008, Araha.23687s0001, Araha.2368s0002, Araha.23810s0011, Araha.2389s0014, Araha.2389s0016, Araha.2389s0018, Araha.2389s0023, Araha.2389s0024,
Araha.2389s0026, Araha.24002s0001, Araha.24071s0001, Araha.24095s0001, Araha.24114s0001, Araha.2412s0003, Araha.24158s0002, Araha.24158s0003, Araha.2415s0003, Araha.2415s0004, Araha.24212s0001, Araha.24237s0002, Araha.24237s0005, Araha.24814s0002, Araha.24820s0005, Araha.24820s0007, Araha.24867s0019, Araha.2490s0001, Araha.25013s0002, Araha.2503s0001, Araha.2505s0001, Araha.2516s0003, Araha.25182s0004, Araha.2521s0009, Araha.25286s0003,
Araha.25307s0001, Araha.2541s0007, Araha.25488s0003, Araha.2561s0001, Araha.2561s0012, Araha.2561s0016, Araha.2561s0017, Araha.25676s0005, Araha.25729s0002, Araha.25874s0009, Araha.2588s0001, Araha.25993s0001, Araha.2611s0003, Araha.26185s0005, Araha.26207s0003, Araha.26225s0001, Araha.26365s0007, Araha.26377s0001, Araha.2637s0010, Araha.2637s0020, Araha.26411s0001, Araha.26422s0001, Araha.26432s0002, Araha.26563s0005, Araha.26665s0001,
Araha.26667s0001, Araha.2668s0002, Araha.26860s0005, Araha.2687s0009, Araha.26987s0001, Araha.2699s0020, Araha.2699s0021, Araha.27014s0002, Araha.27014s0003, Araha.27097s0002, Araha.27115s0002, Araha.27154s0002, Araha.2716s0010, Araha.2722s0006, Araha.27235s0002, Araha.27238s0002, Araha.2728s0001, Araha.27348s0003, Araha.27349s0002, Araha.27367s0001, Araha.27509s0001, Araha.27509s0002, Araha.2752s0001, Araha.27544s0001, Araha.27544s0002,
Araha.2759s0008, Araha.27603s0002, Araha.2769s0007, Araha.2773s0008, Araha.27768s0001, Araha.27768s0002, Araha.27788s0002, Araha.27810s0002, Araha.27810s0003, Araha.2782s0001, Araha.2782s0004, Araha.27935s0001, Araha.27944s0001, Araha.28036s0002, Araha.28176s0001, Araha.2821s0002, Araha.28220s0001, Araha.28276s0006, Araha.28327s0001, Araha.28346s0001, Araha.2866s0008, Araha.2875s0001, Araha.2878s0013, Araha.2878s0028, Araha.28926s0002,
Araha.28926s0004, Araha.2893s0002, Araha.28943s0009, Araha.29072s0001, Araha.2912s0004, Araha.29156s0001, Araha.29199s0001, Araha.29206s0002, Araha.2933s0001, Araha.29384s0001, Araha.29402s0004, Araha.29413s0002, Araha.29413s0003, Araha.29452s0001, Araha.29546s0004, Araha.29546s0007, Araha.2965s0005, Araha.2977s0002, Araha.2985s0002, Araha.2991s0003, Araha.2991s0004, Araha.2991s0006, Araha.29920s0001, Araha.3012s0003, Araha.3012s0004,
Araha.30133s0004, Araha.3034s0002, Araha.3034s0012, Araha.30365s0005, Araha.30494s0001, Araha.3055s0002, Araha.3055s0008, Araha.30709s0002, Araha.3072s0003, Araha.30736s0001, Araha.30768s0002, Araha.30814s0001, Araha.30867s0004, Araha.30893s0010, Araha.30910s0002, Araha.3093s0005, Araha.3093s0011, Araha.3093s0012, Araha.3093s0021, Araha.3093s0022, Araha.3105s0019, Araha.3105s0030, Araha.3105s0031, Araha.3105s0033, Araha.3105s0034,
Araha.3105s0042, Araha.3105s0043, Araha.3111s0003, Araha.3112s0007, Araha.31136s0001, Araha.31158s0002, Araha.31301s0001, Araha.3133s0001, Araha.3133s0002, Araha.31413s0001, Araha.3147s0014, Araha.31530s0002, Araha.31673s0016, Araha.31737s0012, Araha.3182s0003, Araha.3199s0024, Araha.32105s0001, Araha.3212s0005, Araha.3212s0006, Araha.32416s0001, Araha.32416s0002, Araha.32683s0003, Araha.32691s0004, Araha.32804s0003, Araha.3284s0025,
Araha.33007s0001, Araha.33216s0003, Araha.33520s0003, Araha.3353s0007, Araha.3353s0009, Araha.33597s0001, Araha.33615s0002, Araha.33615s0006, Araha.3362s0012, Araha.3362s0023, Araha.3362s0048, Araha.3365s0016, Araha.33985s0002, Araha.33986s0002, Araha.33991s0002, Araha.33992s0002, Araha.3403s0007, Araha.3403s0008, Araha.3403s0013, Araha.3403s0025, Araha.3403s0031, Araha.3403s0032, Araha.3403s0044, Araha.34065s0001, Araha.34065s0002,
Araha.3415s0008, Araha.3417s0004, Araha.3449s0002, Araha.3451s0004, Araha.3451s0013, Araha.3455s0003, Araha.3455s0005, Araha.34729s0003, Araha.34731s0002, Araha.34789s0003, Araha.34789s0006, Araha.34789s0007, Araha.34834s0005, Araha.3495s0001, Araha.35000s0002, Araha.35002s0001, Araha.35044s0003, Araha.3507s0002, Araha.35221s0001, Araha.35276s0002, Araha.35276s0003, Araha.3538s0002, Araha.3539s0006, Araha.3539s0020, Araha.3539s0021,
Araha.35400s0003, Araha.35413s0002, Araha.35435s0001, Araha.35534s0001, Araha.35629s0001, Araha.3578s0002, Araha.3578s0004, Araha.3596s0006, Araha.3597s0003, Araha.3597s0004, Araha.3597s0009, Araha.3597s0010, Araha.3642s0004, Araha.36777s0001, Araha.36951s0001, Araha.3696s0001, Araha.3696s0002, Araha.3696s0003, Araha.37045s0004, Araha.37084s0001, Araha.37234s0005, Araha.37337s0003, Araha.37601s0002, Araha.37601s0003, Araha.37613s0003,
Araha.37687s0002, Araha.3772s0010, Araha.3774s0006, Araha.37885s0004, Araha.3789s0002, Araha.38036s0001, Araha.3809s0004, Araha.3835s0001, Araha.38372s0007, Araha.3837s0008, Araha.3842s0004, Araha.38479s0010, Araha.38521s0001, Araha.38650s0007, Araha.3868s0007, Araha.3868s0012, Araha.3878s0001, Araha.38915s0003, Araha.38915s0004, Araha.39079s0001, Araha.39191s0001, Araha.39200s0004, Araha.39200s0005, Araha.39200s0006, Araha.3974s0003,
Araha.3975s0009, Araha.4005s0005, Araha.4014s0004, Araha.40216s0005, Araha.4024s0008, Araha.4024s0009, Araha.4027s0004, Araha.4027s0016, Araha.4052s0002, Araha.4056s0010, Araha.40600s0009, Araha.4066s0001, Araha.4080s0005, Araha.41344s0001, Araha.41689s0001, Araha.4174s0004, Araha.4174s0005, Araha.4189s0003, Araha.4196s0003, Araha.4197s0004, Araha.42039s0001, Araha.4229s0016, Araha.4229s0017, Araha.42375s0001, Araha.4249s0003,
Araha.4285s0007, Araha.4300s0009, Araha.43275s0001, Araha.4353s0008, Araha.43567s0003, Araha.4359s0001, Araha.43710s0003, Araha.43717s0001, Araha.4414s0012, Araha.4414s0017, Araha.4414s0025, Araha.4416s0001, Araha.44180s0001, Araha.4425s0023, Araha.4429s0001, Araha.4429s0003, Araha.4433s0017, Araha.44418s0001, Araha.4446s0001, Araha.44524s0002, Araha.44658s0001, Araha.44817s0004, Araha.45014s0001, Araha.45099s0001, Araha.45111s0002,
Araha.4531s0028, Araha.4532s0005, Araha.4538s0009, Araha.4538s0016, Araha.4538s0028, Araha.4571s0002, Araha.4619s0002, Araha.4629s0009, Araha.46353s0002, Araha.46437s0001, Araha.46447s0001, Araha.4647s0010, Araha.4647s0011, Araha.46537s0001, Araha.4657s0005, Araha.46820s0001, Araha.4685s0004, Araha.4704s0002, Araha.4706s0002, Araha.4706s0004, Araha.4706s0008, Araha.47165s0001, Araha.4729s0003, Araha.4729s0004, Araha.47425s0002,
Araha.47425s0003, Araha.4744s0005, Araha.4744s0009, Araha.4747s0004, Araha.4747s0005, Araha.4765s0001, Araha.4765s0017, Araha.47708s0006, Araha.4791s0002, Araha.47938s0002, Araha.4802s0004, Araha.4822s0005, Araha.4830s0002, Araha.4837s0002, Araha.4837s0003, Araha.4837s0007, Araha.48383s0001, Araha.4885s0006, Araha.4885s0009, Araha.4889s0001, Araha.4938s0003, Araha.4940s0011, Araha.4940s0014, Araha.49491s0001, Araha.4954s0008,
Araha.4956s0004, Araha.4956s0006, Araha.4968s0007, Araha.49879s0017, Araha.4996s0016, Araha.5006s0013, Araha.5006s0016, Araha.50240s0001, Araha.5052s0002, Araha.5052s0016, Araha.5052s0039, Araha.5058s0001, Araha.50853s0001, Araha.5092s0001, Araha.5092s0006, Araha.51292s0003, Araha.5144s0008, Araha.5184s0004, Araha.51911s0001, Araha.51986s0001, Araha.5199s0001, Araha.5203s0002, Araha.5235s0003, Araha.52718s0002, Araha.5299s0004,
Araha.53259s0001, Araha.53361s0001, Araha.5348s0002, Araha.5354s0001, Araha.5354s0002, Araha.5354s0003, Araha.5366s0009, Araha.53811s0001, Araha.5385s0001, Araha.5387s0002, Araha.5397s0003, Araha.54296s0001, Araha.5436s0002, Araha.54920s0001, Araha.5497s0004, Araha.5498s0011, Araha.5498s0012, Araha.5498s0016, Araha.5498s0021, Araha.5506s0002, Araha.5506s0003, Araha.5510s0003, Araha.5540s0009, Araha.55677s0001, Araha.55828s0001,
Araha.55974s0002, Araha.5599s0005, Araha.5599s0006, Araha.5605s0002, Araha.56367s0001, Araha.5644s0010, Araha.5667s0004, Araha.56811s0001, Araha.5686s0001, Araha.5686s0004, Araha.57029s0001, Araha.57029s0003, Araha.57084s0001, Araha.5715s0015, Araha.57287s0002, Araha.5748s0005, Araha.5749s0002, Araha.5765s0003, Araha.5777s0001, Araha.57889s0001, Araha.5821s0002, Araha.5839s0002, Araha.58448s0001, Araha.5857s0001, Araha.5865s0005,
Araha.58825s0001, Araha.5882s0001, Araha.59191s0002, Araha.5927s0002, Araha.5929s0002, Araha.5942s0001, Araha.5942s0007, Araha.5970s0006, Araha.5970s0013, Araha.59727s0001, Araha.6003s0010, Araha.6004s0004, Araha.6032s0004, Araha.6032s0011, Araha.60507s0004, Araha.60507s0005, Araha.6051s0002, Araha.6074s0005, Araha.6098s0002, Araha.61505s0001, Araha.61611s0001, Araha.61646s0001, Araha.6174s0017, Araha.6174s0024, Araha.6174s0030,
Araha.61798s0001, Araha.61982s0001, Araha.62136s0001, Araha.6226s0004, Araha.6236s0008, Araha.6236s0010, Araha.6249s0008, Araha.63350s0001, Araha.6343s0001, Araha.6343s0006, Araha.6352s0002, Araha.6365s0007, Araha.6366s0010, Araha.6396s0007, Araha.6396s0019, Araha.6418s0006, Araha.6424s0007, Araha.6443s0001, Araha.6515s0001, Araha.65170s0002, Araha.6542s0004, Araha.6581s0002, Araha.65962s0001, Araha.6605s0005, Araha.66082s0001,
Araha.6616s0005, Araha.66192s0001, Araha.6629s0002, Araha.66859s0001, Araha.66892s0001, Araha.67016s0001, Araha.6729s0007, Araha.6740s0007, Araha.6740s0018, Araha.67509s0001, Araha.6761s0005, Araha.6761s0006, Araha.6761s0010, Araha.67750s0001, Araha.6790s0001, Araha.6790s0006, Araha.6837s0003, Araha.6848s0002, Araha.6872s0002, Araha.6872s0003, Araha.6872s0004, Araha.69080s0001, Araha.69209s0001, Araha.6929s0006, Araha.6970s0008,
Araha.6997s0006, Araha.6997s0007, Araha.7024s0006, Araha.7024s0010, Araha.7025s0006, Araha.70311s0001, Araha.7068s0002, Araha.7100s0001, Araha.7100s0005, Araha.7109s0006, Araha.7111s0003, Araha.71447s0001, Araha.7166s0001, Araha.71880s0001, Araha.7188s0009, Araha.7206s0016, Araha.7254s0013, Araha.7377s0003, Araha.7381s0003, Araha.7402s0004, Araha.7406s0022, Araha.7445s0001, Araha.7451s0004, Araha.7505s0006, Araha.7513s0003,
Araha.7513s0017, Araha.7517s0011, Araha.7517s0016, Araha.7539s0001, Araha.7562s0013, Araha.7575s0009, Araha.7578s0006, Araha.7612s0003, Araha.7612s0020, Araha.7627s0001, Araha.7659s0002, Araha.7717s0001, Araha.7743s0008, Araha.7776s0002, Araha.7784s0004, Araha.7802s0022, Araha.7802s0023, Araha.7805s0007, Araha.7832s0001, Araha.7834s0018, Araha.7837s0012, Araha.7837s0015, Araha.7928s0004, Araha.7942s0003, Araha.7955s0015,
Araha.7962s0007, Araha.7995s0002, Araha.8008s0002, Araha.8077s0002, Araha.8162s0001, Araha.8175s0024, Araha.8200s0006, Araha.8220s0005, Araha.8269s0002, Araha.8306s0004, Araha.8312s0004, Araha.8335s0005, Araha.8356s0005, Araha.8372s0004, Araha.8409s0008, Araha.8409s0010, Araha.8413s0005, Araha.8490s0010, Araha.8490s0011, Araha.8534s0003, Araha.8558s0001, Araha.8579s0001, Araha.8579s0003, Araha.8636s0003, Araha.8669s0001,
Araha.8674s0005, Araha.8674s0020, Araha.8689s0010, Araha.8689s0011, Araha.8729s0001, Araha.8772s0001, Araha.8792s0003, Araha.8800s0003, Araha.8802s0001, Araha.8819s0021, Araha.8838s0002, Araha.8888s0001, Araha.8902s0002, Araha.9032s0004, Araha.9061s0001, Araha.9089s0002, Araha.9089s0003, Araha.9097s0001, Araha.9097s0002, Araha.9110s0002, Araha.9118s0002, Araha.9118s0008, Araha.9191s0002, Araha.9271s0003, Araha.9271s0006,
Araha.9284s0001, Araha.9293s0011, Araha.9375s0006, Araha.9375s0009, Araha.9424s0002, Araha.9424s0003, Araha.9424s0004, Araha.9455s0003, Araha.9505s0002, Araha.9505s0005, Araha.9513s0001, Araha.9535s0002, Araha.9544s0003, Araha.9544s0004, Araha.9570s0005, Araha.9599s0002, Araha.9637s0004, Araha.9743s0004, Araha.9765s0001, Araha.9776s0003, Araha.9809s0001, Araha.9819s0003, Araha.9836s0010, Araha.9848s0001, Araha.9877s0003,
Araha.9878s0004, Araha.9920s0003, Araha.9941s0001, Araha.9941s0007, Araha.9950s0001
